L-histidine degradation into L-glutamate in Chitinophaga dinghuensis

Class: Amino-acid degradation. Proteins placed by automatic annotation (unreviewed entries).

Sub-pathway: N-formimidoyl-L-glutamate from L-histidine
Step 1 of 3: histidine ammonia-lyase (EC 4.3.1.3). Genes: CLV59_103362 (A0A327W5F4)
  L-histidine = trans-urocanate + NH4(+) [RHEA:21232]
Step 2 of 3: urocanate hydratase (EC 4.2.1.49). Genes: hutU (CLV59_103363, A0A327W4U8)
  4-imidazolone-5-propanoate = trans-urocanate + H2O [RHEA:13101]

Sub-pathway: L-glutamate from N-formimidoyl-L-glutamate (hydrolase route)
Step 1 of 1: formimidoylglutamase (EC 3.5.3.8). Genes: hutG (CLV59_103365, A0A327WBB9)
  N-formimidoyl-L-glutamate + H2O = formamide + L-glutamate [RHEA:22492]
